RNA processing > pre-mRNA splicing > spliceosome assembly and disassembly > RNA helicase activities > RNA helicase (Sub2)
Tarenaya hassleriana, MapMan bin assignment (PLAZA 5.0)

Identifier: 16.2.7.1.1
Parent bin: RNA processing > pre-mRNA splicing > spliceosome assembly and disassembly > RNA helicase activities

Genes assigned to this bin (3):
- THA.LOC104798662
- THA.LOC104825180
- THA.LOC104799232
